A KEGG organism pathway
Organism: Epargyreus clarus (Eukaryotes > Animals > Insects > Lepidoptera)
The steps and any description are KEGG's general ones. This genome's genes are matched to them by orthology.
Only part of this genome's gene assignments is listed here.

Interactions and regulation (reference wiring, genes placed by orthology)
- Fng activates and inhibits N.
- N activates dx.
- N is linked to Su(H) via Notch intracellular domain.
- Su(H) binds Bx42.
- Su(H) induces expression of Hey.
- Delta activates N.
- Ser activates and inhibits N.
- Tace activates N.
- numb inhibits N.
- The complex of aph-1 + Psn + pen-2 + Nct activates N.
- nej/Gcn5 activates Su(H).
- dsh inhibits N.
- spen inhibits Su(H).
- The complex of HDAC1 + CtBP inhibits Su(H).
- The complex of HDAC1 + Gro/140749300 [GRO] inhibits Su(H).
- HDAC1 inhibits Su(H).
- Atx-1 inhibits Su(H).

Genes
- dsh (140751331): segment polarity protein dishevelled [K02353]
- N (140746976): Notch 1 [K02599]
- CtBP (140747262): C-terminal binding protein [K04496; EC 1.1.1.428]
- Gro (140748916): groucho [K04497]
- 140749300: groucho [K04497]
- nej (140751942): E1A/CREB-binding protein [K04498; EC 2.3.1.48]
- Psn (140742739): presenilin 1 [K04505; EC 3.4.23.-]
- Fng (140753102): fringe [K05948; EC 2.4.1.222]
- Delta (140745513): delta [K06051]
- Ser (140742578): jagged-1 [K06052]
- Su(H) (140748199): recombining binding protein suppressor of hairless [K06053]
- numb (140749914): numb [K06057]
- dx (140757683): deltex [K06058; EC 2.3.2.27]
- Tace (140748947): disintegrin and metalloproteinase domain-containing protein 17 [K06059; EC 3.4.24.86]
- Gcn5 (140754570): histone acetyltransferase [K06062; EC 2.3.1.48]
- Bx42 (140745851): SNW domain-containing protein 1 [K06063]
- HDAC1 (140755881): histone deacetylase 1/2 [K06067; EC 3.5.1.98]
- pen-2 (140756920): presenilin enhancer 2 [K06170]
- Nct (140747482): nicastrin [K06171]
- aph-1 (140749833): gamma-secretase subunit APH-1 [K06172]
- Hey (140749251): hairy and enhancer of split related with YRPW motif [K09091]
- Atx-1 (140756062): ataxin-1 [K23616]
- spen (140753683): Msx2-interacting protein [K25100]

Name of this pathway: Notch signaling pathway - Epargyreus clarus
KEGG pathway eclr04330
Class: Environmental Information Processing > Signal transduction

The Notch signaling pathway is an evolutionarily conserved, intercellular signaling mechanism essential for proper embryonic development in all metazoan organisms in the Animal kingdom. The Notch proteins (Notch1-Notch4 in vertebrates) are single-pass receptors that are activated by the Delta (or Delta-like) and Jagged/Serrate families of membrane-bound ligands. They are transported to the plasma membrane as cleaved, but otherwise intact polypeptides. Interaction with ligand leads to two additional proteolytic cleavages that liberate the Notch intracellular domain (NICD) from the plasma membrane. The NICD translocates to the nucleus, where it forms a complex with the DNA binding protein CSL, displacing a histone deacetylase (HDAc)-co-repressor (CoR) complex from CSL. Components of an activation complex, such as MAML1 and histone acetyltransferases (HATs), are recruited to the NICD-CSL complex, leading to the transcriptional activation of Notch target genes.
